Alanine, aspartate and glutamate metabolism - Polaribacter reichenbachii
KEGG pathway prn00250
Organism: Polaribacter reichenbachii (Prokaryotes > Bacteria > Bacteroidota > Polaribacter)
Genes are placed on KEGG's reference pathway by orthology. The organism may not use every step.
Only part of this genome's gene assignments is listed here.
Class: Metabolism > Amino acid metabolism

Reactions
* Succinate semialdehyde => Succinate. Succinate semialdehyde + NAD+ + H2O <=> Succinate + NADH + H+ (R00713, EC 1.2.1.16). Catalysed by succinate-semialdehyde dehydrogenase / glutarate-semialdehyde dehydrogenase: BW723_09850.
* Succinate semialdehyde => Succinate. Succinate semialdehyde + NADP+ + H2O <=> Succinate + NADPH + H+ (R00714, EC 1.2.1.16, 1.2.1.79). Catalysed by succinate-semialdehyde dehydrogenase / glutarate-semialdehyde dehydrogenase: BW723_09850.
* L-Glutamate <=> Ammonia + 2-Oxoglutarate. L-Glutamate + NADP+ + H2O <=> 2-Oxoglutarate + Ammonia + NADPH + H+ (R00248, EC 1.4.1.13, 1.4.1.4). Catalysed by glutamate dehydrogenase (NADP+): BW723_05210; glutamate synthase (NADPH) large chain: BW723_09560; glutamate synthase (NADPH) small chain: gltD (BW723_09555).
* L-Glutamine + 2-Oxoglutarate => L-Glutamate. 2 L-Glutamate + NADP+ <=> L-Glutamine + 2-Oxoglutarate + NADPH + H+ (R00114, EC 1.4.1.13). Catalysed by glutamate synthase (NADPH) large chain: BW723_09560; glutamate synthase (NADPH) small chain: gltD.
* L-Glutamate => L-Glutamine. ATP + L-Glutamate + Ammonia <=> ADP + Orthophosphate + L-Glutamine (R00253, EC 6.3.1.2). Catalysed by glutamine synthetase: BW723_08220, BW723_08225.
* L-Glutamine => Ammonia + L-Glutamate. L-Glutamine + H2O <=> L-Glutamate + Ammonia (R00256, EC 3.5.1.2, 6.3.5.5). Catalysed by glutaminase: BW723_00965; carbamoyl-phosphate synthase large subunit: BW723_10925; carbamoyl-phosphate synthase small subunit: BW723_01430.
* L-Glutamine => Carbamoyl phosphate. 2 ATP + L-Glutamine + HCO3- + H2O <=> 2 ADP + Orthophosphate + L-Glutamate + Carbamoyl phosphate (R00575, EC 6.3.5.5). Catalysed by carbamoyl-phosphate synthase large subunit: BW723_10925; carbamoyl-phosphate synthase small subunit: BW723_01430.
* 2-Oxoglutaramate => 2-Oxoglutarate. 2-Oxoglutaramate + H2O <=> 2-Oxoglutarate + Ammonia (R00269, EC 3.5.1.3). Catalysed by omega-amidase: BW723_06500.
* L-Glutamine => D-Glucosamine 6-phosphate. L-Glutamine + D-Fructose 6-phosphate <=> L-Glutamate + D-Glucosamine 6-phosphate (R00768, EC 2.6.1.16). Catalysed by glutamine---fructose-6-phosphate transaminase (isomerizing): BW723_04635.
* L-Glutamine => 5-Phosphoribosylamine. 5-Phosphoribosylamine + Diphosphate + L-Glutamate <=> L-Glutamine + 5-Phospho-alpha-D-ribose 1-diphosphate + H2O (R01072, EC 2.4.2.14). Catalysed by amidophosphoribosyltransferase: BW723_06865.
* (S)-1-Pyrroline-5-carboxylate <=> L-Glutamate. (S)-1-Pyrroline-5-carboxylate + NAD+ + 2 H2O <=> L-Glutamate + NADH + H+ (R00707, EC 1.2.1.88). Catalysed by 1-pyrroline-5-carboxylate dehydrogenase: BW723_09380.
* (S)-1-Pyrroline-5-carboxylate <=> L-Glutamate. (S)-1-Pyrroline-5-carboxylate + NADP+ + 2 H2O <=> L-Glutamate + NADPH + H+ (R00708, EC 1.2.1.88). Catalysed by 1-pyrroline-5-carboxylate dehydrogenase: BW723_09380.
* Pyruvate => L-Alanine. L-Alanine + NAD+ + H2O <=> Pyruvate + Ammonia + NADH + H+ (R00396, EC 1.4.1.1). Catalysed by alanine dehydrogenase: BW723_15315, BW723_15405.
* 2-Oxosuccinamate => Oxaloacetate. 2-Oxosuccinamate + H2O <=> Oxaloacetate + Ammonia (R00348, EC 3.5.1.3). Catalysed by omega-amidase: BW723_06500.
* L-Aspartate <=> Oxaloacetate. L-Aspartate + 2-Oxoglutarate <=> Oxaloacetate + L-Glutamate (R00355, EC 2.6.1.1). Catalysed by aspartate aminotransferase: BW723_00985, BW723_11320.
* L-Aspartate => Oxaloacetate. L-Aspartate + H2O + Oxygen <=> Oxaloacetate + Ammonia + Hydrogen peroxide (R00357, EC 1.4.3.16). Catalysed by L-aspartate oxidase: BW723_03145.
* L-Asparagine => L-Aspartate. L-Asparagine + H2O <=> L-Aspartate + Ammonia (R00485, EC 3.5.1.1). Catalysed by L-asparaginase: BW723_02595; L-asparaginase / beta-aspartyl-peptidase: BW723_05455.
* L-Aspartate <=> D-Aspartate (R00491, EC 5.1.1.13). Catalysed by aspartate racemase: BW723_13330.
* L-Aspartate => N6-(1,2-Dicarboxyethyl)-AMP. GTP + IMP + L-Aspartate <=> GDP + Orthophosphate + N6-(1,2-Dicarboxyethyl)-AMP (R01135, EC 6.3.4.4). Catalysed by adenylosuccinate synthase: BW723_13020.
* N6-(1,2-Dicarboxyethyl)-AMP => Fumarate. N6-(1,2-Dicarboxyethyl)-AMP <=> Fumarate + AMP (R01083, EC 4.3.2.2). Catalysed by adenylosuccinate lyase: BW723_11960.
* L-Aspartate => N-Carbamoyl-L-aspartate. Carbamoyl phosphate + L-Aspartate <=> Orthophosphate + N-Carbamoyl-L-aspartate (R01397, EC 2.1.3.2). Catalysed by aspartate carbamoyltransferase catalytic subunit: BW723_17425.
* L-Aspartate => N-(L-Arginino)succinate. ATP + L-Citrulline + L-Aspartate <=> AMP + Diphosphate + N-(L-Arginino)succinate (R01954, EC 6.3.4.5). Catalysed by argininosuccinate synthase: BW723_12635.
* N-(L-Arginino)succinate => Fumarate. N-(L-Arginino)succinate <=> Fumarate + L-Arginine (R01086, EC 4.3.2.1). Catalysed by argininosuccinate lyase: BW723_12590.
